MapMan bin: Chromatin organisation > post-translational histone modification > PRC1 bifunctional histone ubiquitination and methylation reader complex > associated factors > methylation reader (SHL/EBS)
Species: Sequoiadendron giganteum
Database: MapMan bin assignment (PLAZA 5.0)
Identifier: 12.3.6.2.1
Parent bin: Chromatin organisation > post-translational histone modification > PRC1 bifunctional histone ubiquitination and methylation reader complex > associated factors

Genes assigned to this bin (5):
SEGI_20868 SEGI_29983 SEGI_33250 SEGI_38364 SEGI_39469
